L-lysine biosynthesis via DAP pathway in Methanospirillum purgamenti

Class: Amino-acid biosynthesis. Proteins placed by automatic annotation (unreviewed entries).

Sub-pathway: (S)-tetrahydrodipicolinate from L-aspartate
Step 1 of 4: aspartate kinase (EC 2.7.2.4). Genes: KHC33_01630 (A0A8E7B3X3)
  L-aspartate + ATP = 4-phospho-L-aspartate + ADP [RHEA:23776]
Step 3 of 4: 4-hydroxy-tetrahydrodipicolinate synthase (EC 4.3.3.7). Genes: dapA (KHC33_07320, A0A8E7EIM5)
  L-aspartate 4-semialdehyde + pyruvate = (2S,4S)-4-hydroxy-2,3,4,5-tetrahydrodipicolinate + H2O + H(+) [RHEA:34171]
Step 4 of 4: 4-hydroxy-tetrahydrodipicolinate reductase (EC 1.17.1.8). Genes: dapB (KHC33_07315, A0A8E7B393)
  (S)-2,3,4,5-tetrahydrodipicolinate + NAD(+) + H2O = (2S,4S)-4-hydroxy-2,3,4,5-tetrahydrodipicolinate + NADH + H(+) [RHEA:35323]
  (S)-2,3,4,5-tetrahydrodipicolinate + NADP(+) + H2O = (2S,4S)-4-hydroxy-2,3,4,5-tetrahydrodipicolinate + NADPH + H(+) [RHEA:35331]

Sub-pathway: DL-2,6-diaminopimelate from LL-2,6-diaminopimelate
Step 1 of 1: diaminopimelate epimerase (EC 5.1.1.7). Genes: dapF (KHC33_16275, A0A8E7B0X8)
  (2S,6S)-2,6-diaminopimelate = meso-2,6-diaminopimelate [RHEA:15393]

Sub-pathway: L-lysine from DL-2,6-diaminopimelate
Step 1 of 1: diaminopimelate decarboxylase (EC 4.1.1.20). Genes: lysA (KHC33_02200, A0A8E7B4V4)
  meso-2,6-diaminopimelate + H(+) = L-lysine + CO2 [RHEA:15101]

Not placed at a step:
Other members. Genes: asd (KHC33_07305, A0A8E7B3H7)
